Organism: Parafrankia colletiae. Proteins placed by automatic annotation (unreviewed entries).

Sub-pathway: (S)-malate from isocitrate
Step 2 of 2: malate synthase (EC 2.3.3.9). Genes: CC117_22725 (A0A1S1QKB1)
  glyoxylate + acetyl-CoA + H2O = (S)-malate + CoA + H(+) [RHEA:18181]

Pathway: glyoxylate cycle (carbohydrate metabolism) in Parafrankia colletiae.
